MapMan bin: RNA processing > pre-mRNA splicing > spliceosome-associated non-snRNP MOS4-associated complex (MAC) > associated components > component MAC5
Species: Calamus simplicifolius
Database: MapMan bin assignment (PLAZA 5.0)
Identifier: 16.2.5.2.1
Parent bin: RNA processing > pre-mRNA splicing > spliceosome-associated non-snRNP MOS4-associated complex (MAC) > associated components

Genes assigned to this bin (3):
- CALSI_Maker00005914
- CALSI_Maker00014340
- CALSI_Maker00037912
